Biotin metabolism - Pectinophora gossypiella (pink bollworm)
KEGG pathway pgw00780
Organism: Pectinophora gossypiella (pink bollworm) (Eukaryotes > Animals > Insects > Lepidoptera)
Genes are placed on KEGG's reference pathway by orthology. The organism may not use every step.
Class: Metabolism > Metabolism of cofactors and vitamins

Reactions
- Malonyl-[acp] methyl ester => 3-Ketoglutaryl-[acp] methyl ester. Malonyl-[acp] methyl ester + Malonyl-[acyl-carrier protein] <=> 3-Ketoglutaryl-[acp] methyl ester + CO2 + Acyl-carrier protein (R10115, EC 2.3.1.179). Catalysed by 3-oxoacyl-[acyl-carrier-protein] synthase II: 126367804.
- Glutaryl-[acp] methyl ester => 3-Ketopimeloyl-[acp] methyl ester. Glutaryl-[acp] methyl ester + Malonyl-[acyl-carrier protein] <=> 3-Ketopimeloyl-[acp] methyl ester + CO2 + Acyl-carrier protein (R10119, EC 2.3.1.179). Catalysed by 3-oxoacyl-[acyl-carrier-protein] synthase II: 126367804.
- Biotin => Biotinyl-5'-AMP. ATP + Biotin <=> Diphosphate + Biotinyl-5'-AMP (R01074, EC 6.3.4.10, 6.3.4.11, 6.3.4.15, 6.3.4.9). Catalysed by biotin---protein ligase: Hcs (126379869).
- Biotinyl-5'-AMP => Holo-[carboxylase]. Biotinyl-5'-AMP + Apo-[carboxylase] <=> AMP + Holo-[carboxylase] (R05145, EC 6.3.4.10, 6.3.4.11, 6.3.4.15, 6.3.4.9). Catalysed by biotin---protein ligase: Hcs.
